Regulon: Traes_3AS_55E9080C2 targets (part 1 of 3)
Species: Triticum aestivum
Database: PlantRegMap

Genes with the motif in their promoter (3822):
Traes_7DS_AE7E30F40, Traes_2BS_A2AEB0E66, TRAES3BF084900080CFD_g, Traes_2AL_224241DF5, EPlTAEG00000007952, Traes_3AL_1484A9CC7, Traes_7AS_9D4305585, Traes_6DL_B2B9FE28C1, EPlTAEG00000006137, Traes_7DL_BF67B56A8, Traes_1DL_DCF692451, Traes_1BL_BF01E5F89, TRAES3BF068000010CFD_RG, Traes_5DL_672EE3605, Traes_7DS_E70DBD2D7, Traes_2DL_444AC51E1, Traes_7DS_DBD3CC435, Traes_1BS_672D28589, Traes_2BL_C5A6B3291, Traes_1DL_E278BF6A8, Traes_6DL_A3DCB5C33, Traes_7DS_6C7AE6FF8, Traes_7DS_48AB4EE15, Traes_1AL_FF0B5BCAE, Traes_2BL_06FE94FAD,
Traes_4AL_D6A5299A1, EPlTAEG00000007855, Traes_4BL_32094DFAB, EPlTAEG00000007178, Traes_2DL_0EF199A57, EPlTAEG00000003947, Traes_4BS_6DF35BC79, Traes_6DL_0BDEC2CC71, Traes_3AL_82A72D4D0, Traes_2DL_8D9F98B22, Traes_1DL_040BEA48A, Traes_2BS_5D48C6473, Traes_1BL_835F5BBEE, Traes_4AS_88E79D90C5, Traes_5AL_30E203667, Traes_6AS_963CD1C51, Traes_5DL_39926945A, Traes_2BL_9D2EFC2EB, Traes_4AL_A674B5C05, Traes_7AL_5AD2BD98D, EPlTAEG00000010122, Traes_4AS_63D074127, Traes_6BS_F1B184423, Traes_6BL_740D28119, TRAES3BF132500010CFD_g,
Traes_6AS_62C3F99C5, EPlTAEG00000010099, Traes_1AS_3E404D16E, TRAES3BF007300190CFD_TG, Traes_2BL_63C8E35E4, EPlTAEG00000009642, Traes_7DS_665A19612, Traes_7BL_3452784FB, Traes_4BL_29F6FE8E4, EPlTAEG00000006916, Traes_7AS_6FD40BD6F1, Traes_5DS_643ED07F6, Traes_1BL_45F354945, Traes_7BL_B5574EA06, Traes_7DL_C9EC51B0B, Traes_5BL_BCA852AC9, Traes_2BL_23D3A9779, Traes_7DL_85376794B, Traes_1AL_F195D78FB, Traes_6AS_E596E9ECC, Traes_5DS_D9B8877D3, EPlTAEG00000005116, EPlTAEG00000008434, Traes_5DL_F1E9188F2, Traes_4AL_1CA75B177,
Traes_1BL_4FC8B7868, Traes_6AL_316075D39, Traes_1BL_D4C3EE5DD, TRAES3BF017200010CFD_g, Traes_2DL_BC765BC5F, Traes_1AS_ECBA655E1, Traes_2BS_D2BACC63E, TRAES3BF003800020CFD_g, Traes_7AS_8E2CE95AF, Traes_7BL_9F81FEC5A, EPlTAEG00000005804, Traes_2BL_F22336B90, TRAES3BF029700060CFD_g, Traes_7AL_49FCA115B, Traes_2DS_7392B6ED9, TRAES3BF086500080CFD_g, Traes_2BL_39CC15A11, Traes_4AS_88E79D90C3, EPlTAEG00000005951, Traes_6DS_3F14D5A86, Traes_2BL_281306FE9, Traes_4DS_56FBA9FD6, Traes_5BL_285E9627E, Traes_7DS_75DABFEA7, Traes_2AS_2F998802A,
Traes_6AS_40CB93E9A, Traes_4DS_1B81C4B96, EPlTAEG00000008138, Traes_6AL_E219EECF9, Traes_7AL_022BCD953, EPlTAEG00000001903, Traes_4BL_D19390F6D, Traes_5BL_040592D59, Traes_1DL_757719220, Traes_1AL_D25D2A8D7, Traes_7AS_40DD3BBB4, Traes_4AS_620D02FAE, EPlTAEG00000009757, Traes_2BL_CE1689511, Traes_5AL_3B78BDDEA, Traes_2AL_A16EC1B9E, Traes_2DL_BEF1D5C65, EPlTAEG00000002626, Traes_2DS_344FD1DE8, Traes_7BS_20E45E0A9, Traes_4BS_C13087C5D, EPlTAEG00000001246, EPlTAEG00000007641, Traes_6BL_89CD6BD3C, Traes_6AL_0E1215DA7,
Traes_4DS_3BBA59877, EPlTAEG00000010028, EPlTAEG00000008076, Traes_2DL_972B38711, EPlTAEG00000003507, Traes_5DL_8FC5D3F1A1, Traes_6AL_809622B44, Traes_6DS_E0F641998, Traes_1BS_7459A0D4C, Traes_1BL_B8E5E66B9, Traes_2BL_62B18949F, Traes_2DL_C417E5A19, Traes_5BL_E80A6CA25, Traes_2DL_DFBF605BC, EPlTAEG00000004848, EPlTAEG00000000764, TRAES3BF010400330CFD_g, EPlTAEG00000002942, Traes_5DS_99C28784C, Traes_7DL_32C281C7C, Traes_5DS_03055819D, Traes_2AL_53D04A987, Traes_2BS_338B2681F, TRAES3BF108200050CFD_g, Traes_1AL_C7C9FD255,
Traes_6BS_0020E1D5A, TRAES3BF059800010CFD_TG, Traes_1AL_9799D32DC, Traes_6BL_53201E1DB, Traes_5BL_86A6A1185, Traes_3DS_8F5980793, Traes_4AS_3C32B4B06, Traes_7BS_84549CB3E, Traes_7DS_B7E356F89, EPlTAEG00000005064, Traes_4AS_7E836A0E2, Traes_7DS_EDF8525AA, Traes_4BS_23B3F9BB5, Traes_6AS_05D5CD4C5, Traes_3DL_39582CAD6, EPlTAEG00000005970, EPlTAEG00000008766, EPlTAEG00000003281, Traes_4BL_5F08C2BBF, Traes_6AS_D81B63B06, TRAES3BF034800020CFD_g, Traes_2BS_123C8B510, EPlTAEG00000001109, Traes_3AS_49C9FC7DA, Traes_7DS_D56FBFFD4,
Traes_5DL_83C7AB50A, Traes_7BL_0D56AD95C, Traes_7DS_B03A6813A, TRAES3BF111600020CFD_RG, Traes_6AS_B0C8CD0E5, Traes_4BS_6A3B1EE78, Traes_7AL_61D317A85, Traes_2BS_839727617, Traes_7AL_4A3378136, Traes_5DL_B68664EFE, EPlTAEG00000002496, Traes_7AS_4E944F697, Traes_6AS_32EE53CC7, Traes_3DL_5E2342C78, Traes_4AL_4C64FD46E, Traes_4AS_21F406D3F, TRAES3BF091600140CFD_g, Traes_7DS_32A36A8A8, Traes_2DL_2C1BC1E82, Traes_7AL_EB1BE4011, Traes_5DL_095103FA2, EPlTAEG00000008504, Traes_3DS_D9800D82F, Traes_6BL_B2DD35784, Traes_2AL_CEBFD1294,
Traes_1AL_8A49EE8A3, Traes_2BL_00A5A1BF2, Traes_7BS_94E6E7075, Traes_7BS_A88DC475A1, EPlTAEG00000008305, Traes_2BL_FD5B0C0C1, Traes_3DL_463803781, Traes_5DL_56CD9199A, Traes_3AL_9C9F6D261, TRAES3BF090300130CFD_g, Traes_4AL_1742DD439, Traes_6AL_F0CE639CF, Traes_4AL_D2A645B741, Traes_7AS_F46D04B08, Traes_2BS_17CB8852C, Traes_3B_70422977D, Traes_3DS_32031084E, Traes_7BL_179680B06, EPlTAEG00000002247, Traes_4BL_D47A234C9, Traes_2AS_04EA3B8B3, Traes_4AS_EC1C28BCA1, Traes_6DS_6D7CFD33D, Traes_6BL_9C7F3A442, EPlTAEG00000001086,
Traes_6DL_12B38D99E, Traes_6AL_FE462C6F8, Traes_3AL_1BD3624BD, Traes_6AL_93AC615D8, Traes_6DL_D314042B6, EPlTAEG00000006075, Traes_5BL_1C0BF7952, EPlTAEG00000005219, EPlTAEG00000003561, TRAES3BF040500050CFD_g, Traes_6AL_EC62D96D9, Traes_5BL_1E30A1704, Traes_6BL_F9C5225EC, Traes_1DL_8ADE40972, EPlTAEG00000004258, Traes_5BL_EFB66F839, Traes_2BS_5A2E83BF6, Traes_2BS_3E10736A3, EPlTAEG00000008207, EPlTAEG00000008548, Traes_5AS_84549CB3E, Traes_1AL_FAF728A35, Traes_7DS_7D9329BD31, Traes_6AS_BF6B4581A1, Traes_1BL_83EB4F4FA,
TRAES3BF104000060CFD_g, Traes_3AS_4F430404B, Traes_5AL_3AC2267A6, Traes_2BS_A392958FC, Traes_1BL_6FE4EB955, TRAES3BF118300090CFD_g, Traes_2BS_8BFBAE495, Traes_5BS_EA4A42ADB, TRAES3BF044200190CFD_g, Traes_5BL_DD710433A, Traes_3AS_060D7B4F6, Traes_2BS_E191CDAD7, EPlTAEG00000008677, Traes_7BL_DC0D8773C, Traes_1BL_395B80CDB, Traes_7DS_219826521, Traes_5DL_936EC1B21, Traes_2AS_09B1D51A9, Traes_1BL_DA830A07B, Traes_7DL_5812FED4E, Traes_4BS_317F1D8A8, Traes_3AL_55EAB485F, Traes_5BL_2DD307C21, Traes_4AL_E2BACF604, Traes_2AL_D43E28F00,
Traes_7DL_73A30D38E, EPlTAEG00000003986, Traes_2BL_FB78023C0, Traes_1AS_AA6B839C5, Traes_3AL_3DBFE1212, Traes_7AL_47158BA7C, Traes_1AS_368AA2EE9, Traes_5BL_F312E36F7, Traes_7BS_C6132EBC7, TRAES3BF038600010CFD_g, Traes_5DL_E1134AE11, Traes_6BS_970784007, Traes_3AL_B66DCFCE0, Traes_5BS_5453D6DBD, Traes_4DS_AD9285C66, EPlTAEG00000003425, Traes_2BS_6B9023F06, Traes_5BL_AF9E1AF2F, EPlTAEG00000001102, EPlTAEG00000002386, Traes_1AS_295F9FA6C, Traes_6DL_3DCFAB31F, Traes_3AL_A5EE04388, EPlTAEG00000002050, EPlTAEG00000005398,
Traes_2DL_D3CB992DB, Traes_5DL_4737A907E, Traes_4DS_12AC132C6, EPlTAEG00000004539, Traes_5DL_42505571D, Traes_2AS_183423BD5, Traes_6AL_1F49DBDC4, Traes_4BL_B84ED7C6C, Traes_4BS_15F6F171D, Traes_3AS_16C7E333C, Traes_2AL_6DA3F1C3C, Traes_7DS_FF9F1CF23, Traes_4AL_A91E46BDB, Traes_7AS_0EE9940971, Traes_2DL_3A0D67F79, Traes_2DL_227971FCE, TRAES3BF184200010CFD_g, Traes_5BL_161627D3D, Traes_5AS_9C4E6CE77, Traes_1DS_0898FA765, Traes_3B_AACA397F7, TRAES3BF105800110CFD_g, Traes_4AL_61577E8B6, EPlTAEG00000005513, Traes_5DL_1178D0857,
Traes_6BL_7B7333FEF, Traes_5DL_A413B0834, Traes_1BL_5E6FB0425, Traes_5BS_33E88D301, Traes_5AL_40E852E9E, Traes_6BS_78FE25CD9, Traes_5BS_C374FB9C3, TRAES3BF094200070CFD_g, Traes_7BS_1E97A291D, Traes_6AL_50F1E1AF4, Traes_4DS_3E68DA401, Traes_2AL_DAC81C113, Traes_5DL_F7BC0DED7, Traes_6AL_BF34EBCFA, EPlTAEG00000000587, Traes_6BS_8E2A127CE, Traes_3B_8B7016D2A1, TRAES3BF279000070CFD_g, Traes_7BL_E0DACEF5E, Traes_6BS_3DA6B7806, Traes_6DS_93BB2328E, Traes_4AS_EC1C28BCA, Traes_7AS_1557F1C7D, Traes_1AL_764D4F4C2, Traes_6BL_A99776B2C,
Traes_3DL_86C634EF2, Traes_5BL_C52B9C76B, Traes_5AL_45BEDB1DF, Traes_2DL_8F186E758, Traes_7AL_A436D3C1B, Traes_2DL_89552AB7D, Traes_6DL_DBC111365, Traes_3DS_3DFB29905, Traes_2AL_AD5CC7BD0, Traes_7AS_1C7EF3A78, Traes_3DL_9D99D436E, Traes_5BL_174908B14, EPlTAEG00000003811, Traes_7AL_90E365545, Traes_7DS_98F9E4E55, Traes_4AS_D3FA28C2A, Traes_3DS_FFFC7D55C, Traes_1AS_12AA5C3BA, Traes_6DS_08E9A4EDB, Traes_6DL_AA63BDA80, TRAES3BF071300030CFD_g, Traes_7DS_F10302810, Traes_2DL_A86E54838, Traes_7DL_C8E2918AA, Traes_7AL_A04AC8D84,
Traes_4DL_08BACD57F, Traes_3DL_F5534777D, Traes_3AS_F5534777D, Traes_1AL_F4EC674B3, Traes_5DS_CEC941E6B1, EPlTAEG00000005110, Traes_4BS_74A9C6245, Traes_2DS_EA6FD3E36, Traes_1BL_F5534777D2, Traes_5BL_E6B333A2F, Traes_1BS_C55011EE3, Traes_7AS_ACE5BD591, Traes_7BL_EC4E05301, EPlTAEG00000007431, TRAES3BF029600020CFD_g, Traes_1DL_AF3E75B32, Traes_2DS_914822564, EPlTAEG00000002331, Traes_4AL_DAE4892A0, Traes_6DL_B0992E578, Traes_1AS_E7412B297, Traes_4AL_8D42B1054, Traes_5AL_8F16AB90F, EPlTAEG00000009406, Traes_7DS_EB10DBA07,
Traes_5AL_E28703AB01, Traes_1DL_67E2C35F6, Traes_3DL_61F4F58B5, Traes_3AL_EBA9832F21, Traes_7BS_9F50787EF, Traes_7DL_EF192A2A3, Traes_6DL_68D3EE75B, TRAES3BF076000060CFD_g, Traes_2BL_2A661DF3C, Traes_6DL_9B4BD06C9, Traes_5DL_77C22D830, Traes_7BL_9FFC05B90, TRAES3BF053800030CFD_g, Traes_5BL_1CE4E24E9, Traes_6AL_DC4716486, Traes_7AS_C32D78F36, Traes_6DS_7976C9BB0, Traes_7AL_A392958FC1, Traes_4DS_D10D14E78, EPlTAEG00000008688, Traes_2AL_FE2FD75C6, Traes_2AS_B675AE4C9, Traes_2AL_E7BD86A10, EPlTAEG00000010136, Traes_1DL_E1206D0D9,
Traes_2AL_3FABC1832, Traes_3DS_0F9198100, Traes_3DL_584B8704F, Traes_5BS_BEDEE76B6, Traes_3AS_C082CDCFE, Traes_4DL_3B4E92F73, Traes_5DL_FBCE5007F, Traes_5BL_1B226C077, EPlTAEG00000005036, Traes_4DS_9F0BEB849, Traes_5BL_5CC06A447, TRAES3BF060800060CFD_g, TRAES3BF068000020CFD_RG, Traes_4DS_F5534777D, Traes_4BL_C3E7B48E4, Traes_3AL_2FBCC6D4C, Traes_5AL_12D9258B4, Traes_1AS_9BC6FF489, Traes_5BL_9C75B8022, Traes_2AS_892049962, EPlTAEG00000003529, EPlTAEG00000005316, Traes_2BS_FEE09DA62, Traes_6DS_6E6C08922, Traes_7AL_462A8AD8D,
Traes_7BL_FF38849A6, EPlTAEG00000004299, Traes_1AL_BBEDA2EB5, Traes_1AL_F9A263A041, TRAES3BF082800240CFD_g, Traes_6AL_F0C0FCBCE, Traes_5DL_A24584DE2, Traes_4AL_48A716ECE, Traes_5BL_68A5FC522, Traes_2AL_E9E14464A, EPlTAEG00000008141, Traes_2BL_AD915D89A, Traes_7DL_F83277441, Traes_1BL_A91BF4253, Traes_2BS_0DE7A84451, TRAES3BF021600310CFD_g, Traes_6AL_5623A11B8, Traes_2AL_F90F36ABD, Traes_5BL_57D079E23, Traes_2BS_80806CA5F, TRAES3BF065400280CFD_g, Traes_2DL_6F86A741D, Traes_2BL_7F9F8D481, Traes_2DS_B6872CB84, Traes_2BL_2F57438F2,
Traes_5BL_98B22C334, Traes_1DL_163D00647, Traes_7AL_7D63F19F5, TRAES3BF016800070CFD_g, Traes_2AS_E163E89811, Traes_2AS_0330760C2, TRAES3BF007400060CFD_g, Traes_5BL_2EB18F651, Traes_2BL_4EF274D5E, Traes_1DL_61DD6D40F, Traes_1DS_C96F68E28, TRAES3BF075400010CFD_g, Traes_6DL_9BE52E6A4, Traes_2BS_06C68C4B2, Traes_7DS_A1673EBA1, EPlTAEG00000003787, Traes_6BL_89C0B1AD2, Traes_7AL_8CDEE1219, TRAES3BF028700130CFD_g, Traes_7AL_79EEDFD5D, EPlTAEG00000005034, Traes_1DL_AC2B00E5A, Traes_1BL_B410D05BB, Traes_3AL_667F559B8, Traes_1DS_83C89C0BF,
Traes_2DL_8B4D0711E, TRAES3BF044500010CFD_NCG, EPlTAEG00000006952, Traes_6DS_23FCEBE2D, Traes_6DS_33B3D3EC2, Traes_2AS_82EDB384F, Traes_2BL_C6251F509, EPlTAEG00000010025, Traes_5DL_99705B7F8, Traes_6AL_C1BDB13FF, Traes_5BL_268269719, Traes_6BS_399B7B111, Traes_2BL_FD6FA4C54, Traes_2AS_0CCE2137A, Traes_1AS_8C62DF06E, Traes_1AL_3B7DD6F4F, Traes_2BL_A69F6C5DF, Traes_2DL_206B13F5A, Traes_2AL_F5AB42B4E, Traes_6BS_46DF90FE7, TRAES3BF086600050CFD_g, Traes_7BS_FFE222EFE, Traes_3AL_EA7406452, Traes_4DS_3E68DA4012, Traes_5AL_30AECA9C9,
TRAES3BF034600120CFD_g, Traes_6BS_A392958FC, Traes_7DL_ACA00E6A8, EPlTAEG00000001627, Traes_4AL_28E188BF9, Traes_2DS_E54A01B1B, Traes_4AS_EC04D9E8A, TRAES3BF028700110CFD_g, Traes_4AS_D45DE38D0, Traes_1AL_2D4B01C64, Traes_4AL_95F31D023, Traes_1BL_352C2D68D, Traes_6DS_C1B74A6EC, Traes_7AS_3252B0497, TRAES3BF050800080CFD_g, Traes_4DS_CF9191D65, TRAES3BF253600010CFD_g, Traes_4AL_4846D53C9, TRAES3BF052200050CFD_g, Traes_5AS_96AB3E0C9, Traes_2BL_5E6F384BC, Traes_5DL_6C625992B, Traes_3AS_AA15BE055, TRAES3BF104400040CFD_g, Traes_1AL_5E2C30B46,
Traes_6DL_0DC4EC158, EPlTAEG00000000378, Traes_1BL_2A98A1251, Traes_7BS_95DEE5C9D, Traes_4DL_623532BDA, Traes_7BL_DCDA86D1A, Traes_4AL_99A60A9FC, Traes_4BL_90453DFCF, Traes_2DS_B77283745, Traes_2BL_24448B843, Traes_5DL_9336A786E, Traes_6BL_4F5673AD8, Traes_7DS_1A06BD8D9, Traes_7BL_D5E96B3C6, EPlTAEG00000002250, Traes_2BL_6382E3EFF, Traes_6BS_F5534777D, Traes_2BL_BB6D33410, Traes_2BL_C40D9FF51, Traes_4DS_B1A4FC5AD, Traes_5DL_F30C83ADE, EPlTAEG00000003799, EPlTAEG00000005994, Traes_1BS_9A6B90822, Traes_1DS_094F47A091,
EPlTAEG00000003565, EPlTAEG00000005422, Traes_2BS_0EC53975A, Traes_6DL_40EA00540, Traes_2AS_5DD9F224E, Traes_1BL_5838C5EE4, Traes_2AL_61DB03334, Traes_5BS_7435936F8, Traes_5DL_52608F1E3, Traes_6DL_4C3122052, Traes_4AL_A392958FC, Traes_5DL_ACFBF1F42, Traes_4DS_D18C9802A, Traes_7DL_ED37E0C99, Traes_6DS_DA16C60BF, Traes_1BL_79D33BCB4, Traes_7DL_A5AB2A3C5, Traes_7DS_D5FE1DB12, Traes_6DS_F0E6629F5, Traes_1AL_2E829656F, Traes_4DS_B3EEBFB04, Traes_6AL_5E822CDB7, EPlTAEG00000009631, Traes_1AS_E150D7FFF, Traes_5BL_DD85571B0,
Traes_4AS_FA01CAD15, Traes_6DS_B99EF3F73, Traes_1BL_0B8160708, EPlTAEG00000003944, EPlTAEG00000007954, Traes_1DL_B4B6F4BAC, Traes_2BL_9078AFC5B1, EPlTAEG00000001082, Traes_6AL_8E3293C90, EPlTAEG00000008594, Traes_6BS_31A689F66, EPlTAEG00000009201, EPlTAEG00000000508, Traes_2AS_5B0E06E75, Traes_4DL_EE41726EA, EPlTAEG00000000991, EPlTAEG00000007021, Traes_6AS_DFB1A5965, Traes_5AL_1F53B0867, Traes_5BL_8D494D60C, EPlTAEG00000006992, Traes_4AS_D601C6E01, TRAES3BF032500080CFD_g, Traes_2BL_F6A39F5FE, Traes_2DL_48377B698,
EPlTAEG00000004448, Traes_5DL_CA819E71C, TRAES3BF043700010CFD_g, Traes_4AS_F0EE84BE6, Traes_2DL_68050749F, Traes_5BS_62E8B62EE, Traes_5DL_9BAAB05A6, Traes_7BL_2E6C4A058, Traes_5DL_0A7630D1E, Traes_6DL_AA63BDA801, Traes_5BS_AD4B22E19, EPlTAEG00000001430, EPlTAEG00000010084, Traes_5BS_F1D5DF2F2, Traes_6AS_03C74D122, Traes_5DL_21090CF5B, EPlTAEG00000005624, TRAES3BF064800010CFD_TG, EPlTAEG00000003307, EPlTAEG00000007376, Traes_1DL_B13FCFDF7, Traes_4BS_D051B4D0F, Traes_5BL_C205AA973, Traes_7DL_733CE3D84, EPlTAEG00000006161,
Traes_6DS_5F85B417A, Traes_2BS_7CEBE03A7, Traes_6AL_2C6471F13, Traes_4AS_88E79D90C6, Traes_5AL_CA9083747, Traes_5AL_D64C97798, EPlTAEG00000005936, Traes_3AL_94B08C0F8, Traes_7BL_71C8C7820, Traes_5DS_677A97159, Traes_7AL_D9E22D490, Traes_6BL_BA777C15A, Traes_1DS_4CD3B8153, EPlTAEG00000003839, EPlTAEG00000000356, Traes_4BS_C7DFDD9E2, Traes_2DL_9741F75DC, TRAES3BF093000010CFD_g, TRAES3BF066000040CFD_g, TRAES3BF020100080CFD_g, Traes_3AL_8356CCEDE, Traes_4DL_0C31AFCF9, Traes_6DL_B658D43ED, Traes_6AS_C8DC4AB61, Traes_2BS_7E04C0EE9,
Traes_7BL_4E830DD9F, Traes_5BL_92159B5D4, Traes_6BL_D672CC6CE, Traes_5DL_1B72BD316, Traes_2AS_EFEA3081A, Traes_6DS_75FBA22D7, TRAES3BF058200040CFD_g, TRAES3BF052300070CFD_g, Traes_1BL_CEBA98B07, Traes_5AS_1C37CC3BD, Traes_7DS_E9F7EDB03, Traes_7DL_AAF21D90B, Traes_1BS_AF95964AE, EPlTAEG00000001655, Traes_1BL_3F5FF1330, Traes_6BS_A7412B04D, Traes_1DS_91D14CD7B, Traes_5DS_29E67A946, EPlTAEG00000007628, Traes_4DL_78052B65C, Traes_3DS_685FFEC68, Traes_3AS_AA4DE445B, EPlTAEG00000007889, Traes_6BS_A1E9A2BC9, Traes_3AL_33F4169A7,
Traes_5DS_676084076, Traes_2BL_F9EE07203, TRAES3BF059400010CFD_g, Traes_2AL_D6D188AA7, Traes_5BS_D7FA7BCE3, Traes_7BL_C6189A653, Traes_2AL_A2B46F76D, Traes_2BL_EAB5C75F9, Traes_2BL_5512BB8D4, Traes_5AL_B45AAEEDE, EPlTAEG00000006577, Traes_5DL_63F6E8668, Traes_4BS_9DB7DC375, Traes_4DL_13E9873D0, Traes_4DL_E904B999B, Traes_1AL_5D0C4237F, Traes_5BS_502C9C537, Traes_2BL_7B8C3E668, EPlTAEG00000001687, Traes_5AS_72FF67956, Traes_7BL_9FBB80E77, Traes_2DS_310CE3417, Traes_2AS_E1C5E1CF3, Traes_7AS_C92ECEBAC, Traes_7BS_9FCAFFB8B,
Traes_1AL_5014A59E1, Traes_4AL_3C52413EA, Traes_4AL_FC7AEBB05, TRAES3BF076600020CFD_g, Traes_1AL_CEA78C84D, Traes_4BL_921204D66, TRAES3BF115600010CFD_g, Traes_1BL_D007109EB, Traes_7AS_31BBD1E59, Traes_5AS_F14DBBA24, Traes_7DL_5D114AED4, Traes_1DL_01FB2DF22, EPlTAEG00000004261, Traes_1DS_18CC58683, Traes_4AS_D21392CCB, Traes_5BL_90FC7AB89, EPlTAEG00000008179, Traes_4AS_537AE8BE1, Traes_3AL_AB86FAB3F, Traes_7BL_7BA94BF25, Traes_7AL_CF6ADCC75, Traes_2BL_970E7FFED, EPlTAEG00000002790, Traes_1BS_F4C25CD19, Traes_7AL_CC208B523,
EPlTAEG00000001673, Traes_6BS_C58795CA4, Traes_1BL_A392958FC, Traes_2BS_CADF482B2, Traes_5DL_B6AA2E24E, EPlTAEG00000004787, Traes_5BL_C39CF1BB9, Traes_6DL_85DFCECB1, Traes_1BL_59629F72F, EPlTAEG00000010095, Traes_2DS_629ABEF42, Traes_2DS_4D1345578, Traes_4BS_88E79D90C, Traes_7AL_99BF58AFA, Traes_6BS_69C33B7B0, Traes_1BL_AF1670F49, Traes_5DS_44A8E7C76, EPlTAEG00000003715, Traes_4AL_085C24C2E, EPlTAEG00000004357, Traes_3DL_15683BE36, Traes_2DL_9ECB8E709, Traes_2BS_009718F07, Traes_6AS_A465E600A, Traes_4BL_430501C10,
Traes_6AL_1E147D8C3, Traes_1AS_B1CA6B2B8, Traes_5BL_4497A137C, Traes_5BL_035F15D8B, Traes_5AL_FF3A75843, Traes_5BL_F43040A97, Traes_4BL_D79F55700, Traes_6DS_762984823, TRAES3BF007500050CFD_g, Traes_4BL_D81E60FE4, Traes_4BS_FFF12BA9E, Traes_7DL_F27BBA722, EPlTAEG00000002039, Traes_4DS_62AC02738, Traes_2BL_CB000A5B7, EPlTAEG00000007287, Traes_2BL_3C3824787, Traes_2AL_959E943DF, Traes_4DL_8F0255401, TRAES3BF027600010CFD_g, Traes_6BL_FDC8BDE8A, Traes_2AS_76D816EE4, Traes_6AS_B20721C46, Traes_3DL_6F372866A, Traes_5DL_C47F92764,
Traes_1AL_9555010A2, Traes_5BL_0F4E0BD28, Traes_3DL_4A6765AB0, EPlTAEG00000002358, Traes_6AL_64BAE3CE7, Traes_3DL_1D3995356, Traes_7DS_17693FCFD, EPlTAEG00000006514, Traes_6DS_2C314B5CD, TRAES3BF083800010CFD_g, Traes_2AS_10D194CC7, Traes_3AL_D6308ECE1, EPlTAEG00000000770, TRAES3BF021600260CFD_g, Traes_3AS_E565C966D, Traes_1BS_693EBA0AF, TRAES3BF098800030CFD_TG, Traes_1DS_7B4AD551F, Traes_5BL_F4886BCFD, Traes_4BL_6A7577791, EPlTAEG00000005458, EPlTAEG00000002765, Traes_4AL_4D4A23EC3, Traes_2AL_62914022B, Traes_5DS_9277AC663,
TRAES3BF053100160CFD_g, Traes_1AL_23DCDDCF1, Traes_3AS_C500AB360, Traes_6AL_7FA33408C, TRAES3BF007300060CFD_g, Traes_5DL_2F51D5DD5, Traes_1BL_DAACABE3E, Traes_5DS_42420988C1, Traes_2DS_0AF895CCA, TRAES3BF057900030CFD_g, Traes_5BS_4F6BE642E, Traes_2AL_C0670BBDD, Traes_1AS_A39F5380D, Traes_4DL_F822F371E, Traes_6AS_2B9BF75E5, Traes_6BS_4266A0900, Traes_2AL_AEB64ED20, Traes_7AL_2096BB4DF, Traes_6BL_0C6FBF587, Traes_7AL_B3B78EE36, TRAES3BF010400050CFD_g, Traes_7BL_D74D8647F, Traes_5BS_84549CB3E, Traes_2BL_8E669EFE8, Traes_6AS_5133A3E43,
Traes_6DL_4BEB993D5, Traes_3DL_EEAB7EFC1, Traes_3DS_78DA60ED4, Traes_2AL_C163387EC, Traes_6AL_ED7F324E4, Traes_5BS_8939F7BF0, Traes_5DS_07831051F1, Traes_1DL_AABA104ED, Traes_1BS_D52125F85, Traes_1AL_7A43105B0, EPlTAEG00000004729, Traes_5DL_45FA43959, Traes_2AL_E89B6495A, Traes_1BS_0CDA191A1, Traes_6AS_606F61E8B, Traes_5DS_4EDBC13BB, Traes_7AL_F5534777D, Traes_3B_10713063A, EPlTAEG00000008945, Traes_3AL_DDE8140A8, Traes_1DL_C636C2777, Traes_4DL_D0B75C9AE, Traes_2AL_FED8D7872, Traes_1AL_D9E9727EB, EPlTAEG00000000017,
Traes_7DL_7921C2DAB, Traes_7DL_930094B08, Traes_2DS_73D197461, Traes_5DS_8D9B4DE61, Traes_4AS_88E79D90C1, Traes_6BS_C0A9156D5, Traes_5BL_53780FADE, Traes_1BS_02553343F, Traes_3AS_2726024FE, EPlTAEG00000000999, Traes_4DS_7394D3FBE, EPlTAEG00000009074, Traes_7DS_EEB7F909A, TRAES3BF060800010CFD_g, Traes_7DL_A745E3DBB, Traes_4BL_7E9E3A389, Traes_2BS_B10700C00, Traes_5BL_097A68729, Traes_2BL_B281AA303, Traes_5BS_C731E0F53, Traes_4DS_67FC589D8, Traes_3AS_CD1BB221B, Traes_1BS_6B1296240, Traes_4AS_B0146D3AE, Traes_3B_DC983057B,
Traes_4DL_C006E66CB, Traes_1BL_401BAF780, Traes_5BL_DE3C41FD5, Traes_4BL_AA84A8CE0, Traes_5BL_D90DA4D36, Traes_7BS_533926BFB, Traes_6AS_1EF252E0A, Traes_1BL_D73DA0D19, Traes_2AL_AB35CA827, Traes_7DS_CA534661F, Traes_2DL_A270533A81, Traes_6BL_3AD1B624A, Traes_2BS_1AC0B9321, Traes_1AS_6B82B6F0D, Traes_4DL_D6A136EF7, Traes_1BL_17FB1541B, Traes_2AL_F23B75BCB, Traes_7AS_1D042A799, Traes_2AS_AB15A2F7B, EPlTAEG00000003135, TRAES3BF089200010CFD_g, Traes_7DL_F5534777D, Traes_2AS_12B9898A1, Traes_2DS_FAD40AF88, Traes_1DL_A0EE6CD39,
TRAES3BF101600020CFD_g, Traes_7BS_EC1989694, Traes_2BL_6D7E8D09A, EPlTAEG00000002932, Traes_3B_2857E5C6E1, Traes_6DS_7A1EB4B66, Traes_4BS_5EC01BC81, Traes_7AL_DAC427546, Traes_5DS_27E31FD8A, EPlTAEG00000001068, Traes_3DS_72053BA19, Traes_5BL_7F84602F3, Traes_6DL_3DDEE9706, EPlTAEG00000002303, EPlTAEG00000007900, EPlTAEG00000005288, Traes_2DL_EB7115604, Traes_6DL_D3FD52B03, Traes_5AL_E98F2B616, TRAES3BF036800110CFD_g, Traes_2BS_0AE7A9CC21, Traes_6AS_B1E4A3FAB, Traes_6AS_8225741A6, Traes_6AS_A5F88DE9A, Traes_5AS_0799FC0A0,
Traes_2AS_7FC5C7383, EPlTAEG00000006861, Traes_4DL_1CD52C64C, Traes_5DS_0FDC4C1CE, Traes_5DL_673EC3F07, Traes_5BL_B773267F4, Traes_4AL_F5534777D, Traes_2AL_23BF15F48, Traes_6AS_58B52A630, Traes_5BS_EB8CF1AF2, Traes_7AL_662851598, Traes_2AS_EBFCA3AD6, Traes_7BL_23CB977D8, Traes_2BS_84549CB3E, EPlTAEG00000003056, Traes_5BL_C2F35ACFA, Traes_3DS_A6BAFB6D2, Traes_7DL_CE35802A0, Traes_6AL_A93C6F2FC, Traes_2AL_B0359DCE5, TRAES3BF050800190CFD_g, Traes_6AS_1CD3F556C, Traes_5AS_47BBB8726, TRAES3BF111700050CFD_g, Traes_6AS_90AC9B565,
Traes_5BL_6A7BE3F0C, EPlTAEG00000007349, Traes_4AL_43FA7912B, Traes_7DL_65EC01395, EPlTAEG00000003495, Traes_2BL_53D505B88, Traes_3AL_C88A6ACC8, Traes_2AL_34786C78C, Traes_1DS_1DD3D79CD, Traes_2AS_7E47A2541, Traes_2DS_3A92B17F0, Traes_6DL_C8292F26F, Traes_4DS_C6551FACC, EPlTAEG00000000844, Traes_7DL_5D9E515FF, Traes_3DS_5A3EE1394, Traes_4AL_58F89633A, Traes_3AS_03E7821CB, Traes_2DS_AFE5727A7, Traes_6DL_D6591AD2E, Traes_7DL_99A939BE2, Traes_3DS_45F59D037, Traes_2AS_1E76C16FF, Traes_5DL_8D3243357, Traes_2DS_F48543AA3,
EPlTAEG00000009495, Traes_5DL_4848855FE, Traes_4AS_8F7EA01381, TRAES3BF098500030CFD_g, Traes_5DS_BD2AFF47A, TRAES3BF092100120CFD_g, Traes_6DL_51EA3F14F, EPlTAEG00000008608, EPlTAEG00000000273, Traes_2AL_84549CB3E, TRAES3BF078700020CFD_TG, Traes_6DS_0D9B07FF5, EPlTAEG00000008706, Traes_1BL_BAB666774, Traes_6DL_AA63BDA802, Traes_3AS_630A1A38A, Traes_7BS_73169EB26, Traes_5DL_9E57D5944, Traes_1BL_72110F11A, EPlTAEG00000004460, Traes_4BS_E159CEEDF, Traes_4BL_4001B2F29, Traes_1BL_F92C3459D, EPlTAEG00000007962, Traes_4BL_F727FA1EC1,
EPlTAEG00000001343, Traes_4AL_4690A5BB7, Traes_5BS_E52F2D44D, Traes_2BL_CEDF4CB841, Traes_5BL_660903797, Traes_1AL_49E0DCFBB, EPlTAEG00000009184, Traes_2AL_0EB34993E, TRAES3BF002700030CFD_g, Traes_3DS_00A49D2B7, Traes_4AS_56BE1072A, Traes_7BS_625C86A8F, Traes_3DS_A37419890, Traes_7BL_91BE1388E, TRAES3BF156400080CFD_g, Traes_1DL_0B93450DC, Traes_2DS_3D954C125, Traes_1AS_7350AC7C8, Traes_7DL_A66D6FC44, Traes_4BL_55796C75B, Traes_7AS_7518142CD, Traes_5BL_E773051C8, Traes_5BL_3C256D4D8, TRAES3BF022300010CFD_g, Traes_5DL_3208D809A,
Traes_4AL_C05CDAE1A, Traes_5AL_331CE753D, Traes_1DS_84549CB3E, Traes_2AL_7E647D11D, Traes_1DS_BAE43269D, Traes_6DS_0D5C6C3E7, Traes_5DL_9A1602EFB, Traes_2BL_740CB0966, Traes_4AL_0DC4EC158, Traes_7AS_A1C12A973, Traes_2AL_22B98E5D5, Traes_2BS_3379852DB1, Traes_2BS_FA338229E, Traes_4DL_E5466CF4D, TRAES3BF035900220CFD_g, Traes_7BL_90F3BF1BE, Traes_3DS_37AFAA072, Traes_2AS_0B6508FD5, Traes_1DS_6B62687A9, Traes_1DL_9634B1261, Traes_3AL_2731CDB65, TRAES3BF168400280CFD_g, Traes_4BL_EFFA96D15, Traes_1AL_5FD3B3577, EPlTAEG00000009665,
Traes_3AL_A635618C2, Traes_6BL_6A3B1EE78, Traes_5BL_A70B27C23, Traes_3DS_EBBE6E76C, Traes_5AL_92DEAA86D, Traes_1BL_30C14A487, Traes_2BL_07B53E4D7, Traes_7DL_AD2356120, Traes_4BS_A392958FC, EPlTAEG00000000697, TRAES3BF266400060CFD_g, Traes_5AL_844FC3AFB, Traes_1AS_A886B2334, Traes_1AL_5D3EECC71, Traes_2BS_1799F829C, TRAES3BF105600010CFD_g, EPlTAEG00000010042, Traes_3DL_985147035, Traes_2AS_A392958FC, Traes_7DL_1ED6863DA, EPlTAEG00000002275, Traes_5BS_4AD5BD777, Traes_5BS_1A4DBC727, Traes_4AL_66A7951AC, Traes_7BL_D536DB7A4,
TRAES3BF069300050CFD_g, Traes_3AS_C34605031, Traes_2AL_353519FC6, Traes_1DL_D25CDC57D, EPlTAEG00000008530, Traes_4AS_D95D10893, Traes_4AS_197CAE419, EPlTAEG00000009359, EPlTAEG00000002777, Traes_5AS_2646F5EEE, Traes_4BS_FF789DFE2, Traes_1BL_AB6212E5B, EPlTAEG00000005318, Traes_4AL_17EE784F9, Traes_5BS_F9D2C42AB, Traes_5DL_AB1CB70B9, EPlTAEG00000005806, TRAES3BF177200010CFD_TG, Traes_3DS_4D8151717, EPlTAEG00000006651, Traes_5BL_94F42F9A7, Traes_6BS_E98E40714, Traes_2AL_341202155, Traes_6AL_997401645, Traes_4AL_FF1CF1EF2,
Traes_2AL_D1A266D6F, Traes_5BL_384307F0A, Traes_7BL_A4E6620A6, Traes_5DS_07831051F, EPlTAEG00000003538, Traes_3B_A469EBB0C, Traes_4AL_B14C0D73F, Traes_5BL_619A5623A, Traes_5AL_317F1D8A8, Traes_1DL_E0BBB4A59, Traes_5DL_0DD5BCE63, Traes_5DL_25EEE2260, Traes_2AL_72C5A8EE7, Traes_4AL_D867856B8, EPlTAEG00000008518, Traes_6DS_B72174801, TRAES3BF053000010CFD_g, Traes_7DL_79E5CA83F, Traes_4BL_4DB9F4DFF, TRAES3BF092000100CFD_g, Traes_2DL_D4EDCF8BF, Traes_3AS_B16776F66, Traes_5DL_7AA7E1A49, Traes_5BS_3770153FF, Traes_7AL_EDA7F10C4,
Traes_5BL_21270EDFB, Traes_2AS_F5D9E6F7B, Traes_2BS_EB770B1F7, Traes_5DL_A51A4C111, Traes_7BL_EC589B489, Traes_6BL_600E4507F, Traes_2AS_F5534777D1, Traes_2BL_7D4DBA293, Traes_7BS_512DAD90D, Traes_4DL_2FB4B910F, Traes_2DL_0D933D88B, Traes_2BS_75263943D, Traes_4DS_D70B7A2B8, Traes_2AS_F5534777D, Traes_6DL_247700A2D, Traes_6BL_9AB5B8B52, Traes_4DS_84549CB3E, TRAES3BF024100120CFD_g, Traes_1AL_AC276011F, EPlTAEG00000005445, Traes_4AS_E68E89AEC, EPlTAEG00000008711, EPlTAEG00000003742, Traes_1BL_5AB8929EC, Traes_1AL_AA8600338,
Traes_7DL_6FB322C06, Traes_1BL_04B512B59, Traes_5DL_13DA2CD69, Traes_6BS_8020617A51, EPlTAEG00000009596, EPlTAEG00000004413, Traes_1AS_59DAB370F, EPlTAEG00000007632, Traes_7BS_779803C46, Traes_5DS_CF4B48904, Traes_7DL_FED4780F5, Traes_1BL_C02854E2C, Traes_3B_FC275A64D, Traes_1DS_81F8A026B, Traes_2DL_651A6EFC9, Traes_2AL_BE05B34FF, Traes_5AL_F2BD1E4F9, Traes_2AS_105B1A29A, Traes_3AL_4AA93738F, Traes_5DL_3DA8E1B72, Traes_3AL_7D2AB63CD, Traes_3DS_747E90A65, Traes_7AS_3B90EEDA9, EPlTAEG00000000150, Traes_1BS_E33523322,
Traes_5AL_F5534777D, Traes_2DS_9094590BE, Traes_1AL_84549CB3E, Traes_6DS_AB999987D, Traes_6DS_086988A37, TRAES3BF261600030CFD_g, TRAES3BF115600080CFD_TG, EPlTAEG00000000166, Traes_5DL_0E0BB5E8A, Traes_4DL_6CE261547, EPlTAEG00000008788, Traes_4AL_7389CC4D6, Traes_5BS_A9F02EE58, Traes_7DS_19397408C, TRAES3BF151200010CFD_TG, Traes_2BS_29B89DAB1, Traes_5BL_36FA5F5A2, Traes_2AL_079988C38, Traes_6BS_4C1256D0E, Traes_6DS_C016D69ED, Traes_4DL_815847444, Traes_6AS_90F9F8105, Traes_2DL_6D27A5C11, Traes_5BL_E9A0FB4CC, Traes_6DL_3FDD299D1,
Traes_1AS_2C5BC8547, Traes_2BL_EADC17211, Traes_1AS_71689D988, Traes_4AL_FCF107EEE, TRAES3BF071000040CFD_g, Traes_6DS_8F56F52ED, EPlTAEG00000007839, Traes_6AL_E1A4B9363, Traes_7DS_007E4A1F7, Traes_2AL_DE6894419, Traes_5DL_AB989ABB3, Traes_4AL_74EE13BCF, EPlTAEG00000002589, Traes_2BL_53D505B881, Traes_1BS_8C2333D11, Traes_4AL_74A0F59A6, Traes_2BL_E774DC2A4, Traes_4DS_5F4DF3B75, Traes_4AL_96E6567CA, Traes_6DL_A95013422, Traes_2AL_67772ED46, Traes_1DL_0991AB2DD1, Traes_2AS_6A4547802, EPlTAEG00000006517, Traes_7DL_05214D5C4,
Traes_3DL_579EB20AF, Traes_3AL_A66270792, Traes_5AL_959499209, Traes_3AL_50A8E6336, TRAES3BF044200170CFD_g, Traes_5BL_10BAF25351, TRAES3BF025000020CFD_TG, Traes_1AS_CBD6D1EA5, Traes_6AL_9A1102477, Traes_5DL_6AB44B491, Traes_5DS_C739690E2, EPlTAEG00000008791, Traes_7BL_549B598C7, Traes_2BS_3379852DB, Traes_1AS_61A9895E7, TRAES3BF050800040CFD_g, Traes_7DL_A392958FC, Traes_1DS_2579B0616, Traes_5AL_53EEC035B, EPlTAEG00000000140, EPlTAEG00000006858, Traes_1DL_626FA0846, Traes_3AS_2984B96FF, Traes_7BS_1B3174813, Traes_7DL_434E0F3E1
